One subsystem of EMBL GEMs Salinicoccus albus DSM 19776 YIM Y21, a genome-scale metabolic model of Salinicoccus albus DSM 19776 YIM Y21: 17 reactions and 13 genes.
The model file names no subsystems; reactions are grouped by the subsystem or pathway that their identifiers have in BiGG, VMH, KEGG or MetaCyc, so a group may be only a fragment of its pathway.

1. Acetolactate synthase, EC 2.2.1.6
   H+ + 2 Pyruvate → (S)-2-Acetolactate + CO2  (cytosol)
   Genes: WP_020008773.1 and WP_020008774.1

2. Ketol-acid reductoisomerase (2,3-dihydroxy-3-methylbutanoate), EC 1.1.1.86
   (R)-2,3-Dihydroxy-3-methylbutanoate + NADP+ ⇌ (S)-2-Acetolactate + H+ + NADPH  (cytosol)
   Genes: WP_020008772.1

3. Dihydroxy-acid dehydratase (2,3-dihydroxy-3-methylbutanoate), EC 4.2.1.9
   (R)-2,3-Dihydroxy-3-methylbutanoate → 3-Methyl-2-oxobutanoate + H2O  (cytosol)
   Genes: WP_020008775.1

4. 2-isopropylmalate synthase, EC 2.3.3.13
   3-Methyl-2-oxobutanoate + Acetyl-CoA + H2O → 3-Carboxy-3-hydroxy-4-methylpentanoate + CoA + H+  (cytosol)
   Genes: WP_026366416.1

5. 2-isopropylmalate hydratase, EC 4.2.1.33
   2-Isopropylmaleate + H2O ⇌ 3-Carboxy-3-hydroxy-4-methylpentanoate  (cytosol)
   Genes: WP_020008768.1 and WP_020008769.1

6. Valine dehydrogenase, EC 1.4.1.23, 1.4.1.9
   H2O + NAD+ + L-Valine ⇌ 3-Methyl-2-oxobutanoate + H+ + NADH + Ammonium  (cytosol)
   Genes: WP_020008384.1

7. Valine transaminase, EC 2.6.1.6
   2-Oxoglutarate + L-Valine ⇌ 3-Methyl-2-oxobutanoate + L-Glutamate  (cytosol)
   Genes: WP_020007341.1

8. Isoleucine transaminase, EC 2.6.1.42
   2-Oxoglutarate + L-Isoleucine ⇌ (S)-3-Methyl-2-oxopentanoate + L-Glutamate  (cytosol)
   Genes: WP_020007341.1

9. Leucine transaminase, EC 2.6.1.67
   2-Oxoglutarate + L-Leucine ⇌ 4-Methyl-2-oxopentanoate + L-Glutamate  (cytosol)
   Genes: WP_020007341.1

10. L leucine dehydrogenase, EC 1.4.1.9
   H2O + L-Leucine + NAD+ ⇌ 4-Methyl-2-oxopentanoate + H+ + NADH + Ammonium  (cytosol)
   Genes: WP_020008384.1

11. 3-isopropylmalate dehydrogenase, EC 1.1.1.85
   3-Carboxy-2-hydroxy-4-methylpentanoate + NAD+ → 3-Carboxy-4-methyl-2-oxopentanoate + H+ + NADH  (cytosol)
   Genes: WP_020008770.1 or WP_083931346.1

12. 2-Oxo-4-methyl-3-carboxypentanoate decarboxylation, EC 1.1.1.85
   3-Carboxy-4-methyl-2-oxopentanoate + H+ → 4-Methyl-2-oxopentanoate + CO2  (cytosol)
   Genes: none (spontaneous)

13. 3-isopropylmalate dehydratase, EC 4.2.1.33
   3-Carboxy-2-hydroxy-4-methylpentanoate ⇌ 2-Isopropylmaleate + H2O  (cytosol)
   Genes: WP_020008768.1 and WP_020008769.1

14. L-threonine deaminase, EC 4.3.1.19
   L-Threonine → 2-Oxobutanoate + Ammonium  (cytosol)
   Genes: WP_020006703.1 or WP_083931402.1

15. 2-aceto-2-hydroxybutanoate synthase, EC 2.2.1.6
   2-Oxobutanoate + H+ + Pyruvate → (S)-2-Aceto-2-hydroxybutanoate + CO2  (cytosol)
   Genes: WP_020008773.1 and WP_020008774.1

16. Ketol-acid reductoisomerase (2-Acetolactate), EC 1.1.1.86
   (S)-2-Aceto-2-hydroxybutanoate + H+ + NADPH ⇌ (R)-2,3-Dihydroxy-3-methylpentanoate + NADP+  (cytosol)
   Genes: WP_020008772.1

17. Dihydroxy-acid dehydratase (2,3-dihydroxy-3-methylpentanoate), EC 4.2.1.9
   (R)-2,3-Dihydroxy-3-methylpentanoate → (S)-3-Methyl-2-oxopentanoate + H2O  (cytosol)
   Genes: WP_020008775.1

Subsystem: Valine, leucine, and isoleucine metabolism